Fatty acid activation in Limnothrix rosea IAM M 220
Subsystem of EMBL GEMs Limnothrix rosea IAM M 220, a genome-scale metabolic model of Limnothrix rosea IAM M 220. It holds 5 reactions and 4 genes.
The model file names no subsystems; reactions are grouped by the subsystem or pathway that their identifiers have in BiGG, VMH, KEGG or MetaCyc, so a group may be only a fragment of its pathway.

1. Fatty acid  CoA ligase  hexadecanoate (FACOAL160), EC 6.2.1.3
   ATP + CoA + Hexadecanoate (n-C16:0) → AMP + Palmitoyl-CoA (n-C16:0CoA) + Diphosphate  (cytosol)
   Genes: WP_075890208.1 or WP_075890212.1 or WP_075893592.1 or WP_084176653.1

2. Fatty acid  CoA ligase  hexadecenoate (FACOAL161)
   ATP + CoA + Hexadecenoate (n-C16:1) → AMP + Hexadecenoyl-CoA (n-C16:1CoA) + Diphosphate  (cytosol)
   Genes: WP_075890208.1 or WP_075890212.1 or WP_075893592.1

3. Fatty acid  CoA ligase  octadecanoate (FACOAL180), EC 6.2.1.3
   ATP + CoA + Octadecanoate (n-C18:0) → AMP + Diphosphate + Stearoyl-CoA (n-C18:0CoA)  (cytosol)
   Genes: WP_075890208.1 or WP_075890212.1

4. Fatty acid  CoA ligase  octadecenoate (FACOAL181)
   ATP + CoA + Octadecenoate (n-C18:1) → AMP + Octadecenoyl-CoA (n-C18:1CoA) + Diphosphate  (cytosol)
   Genes: WP_075890208.1 or WP_075890212.1 or WP_075893592.1

5. Fatty-acid--CoA ligase (octanoate) (FACOAL80), EC 6.2.1.3
   ATP + CoA + Octanoate (n-C8:0) → AMP + Octanoyl-CoA (n-C8:0CoA) + Diphosphate  (cytosol)
   Genes: WP_075890208.1 or WP_075890212.1

Genes: WP_075890208.1, WP_075890212.1, WP_075893592.1, WP_084176653.1